Methylerythritol phosphate pathway

Organism: Vicia faba var. faba
Source: Plant Reactome R-VFA-1119464; GO: isopentenyl diphosphate biosynthetic process, methylerythritol phosphate pathway (GO:0019288)

Inferred computationally, by protein orthology, from the curated rice pathway; names of forms and residue numbers follow that pathway's proteins.

Parent pathway: Cofactor biosyntheses

Steps, following the curated links (steps without a link are placed after those that make their inputs):

Step 1. 1-deoxy-D-xylulose-5-phosphate synthase
Equation: GA3P + PYR => 1-deoxy-D-xylulose 5-phosphate + CO2
Takes place in: plastid stroma
Catalyst: 1-deoxy-D-xylulose-5-phosphate synthase, 1-deoxy-D-xylulose-5-phosphate synthase activity (EC 2.2.1.7)
Where:
  GA3P = D-glyceraldehyde 3-phosphate(2-)
  PYR = pyruvate
  1-deoxy-D-xylulose-5-phosphate synthase = any of Homologues of transketolase (LOC_OS05G33840.1), Vfaba.Hedin2.R1.2g186640
  Homologues of transketolase (LOC_OS05G33840.1) = any of Vfaba.Hedin2.R1.Ung017320, Vfaba.Hedin2.R1.4g189640

Step 2. 2-C-methyl-D-erythritol-4-phosphate+NADP+->1-deoxy-D-xylulose 5-phosphate+NADPH
Equation: 1-deoxy-D-xylulose 5-phosphate + NADPH => 2-C-methyl-D-erythritol-4-phosphate + NADP+
Takes place in: plastid stroma
Catalyst: Homologues of 1-deoxy-D-xylulose 5-phosphate reductoisomerase (LOC_OS01G01710.1), 1-deoxy-D-xylulose-5-phosphate reductoisomerase activity (EC 1.1.1.267)
Where:
  2-C-methyl-D-erythritol-4-phosphate = 2-C-methyl-D-erythritol 4-(dihydrogen phosphate)
  Homologues of 1-deoxy-D-xylulose 5-phosphate reductoisomerase (LOC_OS01G01710.1) = any of Vfaba.Hedin2.R1.4g156840, Vfaba.Hedin2.R1.Ung109720
Follows, from another pathway: 1-deoxy-D-xylulose-5-phosphate synthase (in Pyridoxal 5'-phosphate biosynthesis)
Leads to: step 3

Step 3. 2-C-methyl-D-erythritol 4-phosphate cytidylyltransferase
Equation: 2-C-methyl-D-erythritol-4-phosphate + CTP => 4-(cytidine 5'-diphospho)-2-C-methyl-D-erythritol + PPi
Takes place in: plastid stroma
Catalyst: Vfaba.Hedin2.R1.6g000920, 2-C-methyl-D-erythritol 4-phosphate cytidylyltransferase activity (EC 2.7.7.60)
Where:
  4-(cytidine 5'-diphospho)-2-C-methyl-D-erythritol = 4-CDP-2-C-methyl-D-erythritol
Leads to: step 4

Step 4. 4-(cytidine 5'-diphospho)-2-C-methyl-D-erythritol kinase
Equation: 4-(cytidine 5'-diphospho)-2-C-methyl-D-erythritol + ATP => 2-phospho-4-(cytidine 5'-diphospho)-2-C-methyl-D-erythritol + ADP
Takes place in: plastid stroma
Catalyst: Vfaba.Hedin2.R1.2g031080, 4-(cytidine 5'-diphospho)-2-C-methyl-D-erythritol kinase activity (EC 2.7.1.148)
Where:
  2-phospho-4-(cytidine 5'-diphospho)-2-C-methyl-D-erythritol = 4-CDP-2-C-methyl-D-erythritol 2-phosphate
Leads to: step 5

Step 5. 2-C-methyl-D-erythritol 2,4-cyclodiphosphate synthase
Equation: 2-phospho-4-(cytidine 5'-diphospho)-2-C-methyl-D-erythritol => 2-C-methyl-D-erythritol-2,4-cyclodiphosphate + cytidine 5'-monophosphate
Takes place in: plastid stroma
Catalyst: 2-C-methyl-D-erythritol 2,4-cyclodiphosphate synthase., 2-C-methyl-D-erythritol 2,4-cyclodiphosphate synthase activity (EC 4.6.1.12)
Where:
  2-C-methyl-D-erythritol-2,4-cyclodiphosphate = 2-C-methyl-D-erythritol 2,4-cyclic diphosphate
  2-C-methyl-D-erythritol 2,4-cyclodiphosphate synthase. = any of Vfaba.Hedin2.R1.1g387360, Homologues of eukaryotic aspartyl protease domain containing protein (LOC_OS07G40260.1)
  Homologues of eukaryotic aspartyl protease domain containing protein (LOC_OS07G40260.1) = any of Vfaba.Hedin2.R1.1g371000, Vfaba.Hedin2.R1.4g128120
Leads to: step 6

Step 6. 1-hydroxy-2-methyl-2-(E)-butenyl 4-diphosphate+H2O+a protein disulfide->2-C-methyl-D-erythritol-2,4-cyclodiphosphate+a protein dithiol
Equation: 2-C-methyl-D-erythritol-2,4-cyclodiphosphate + a protein dithiol => 1-hydroxy-2-methyl-2-(E)-butenyl 4-diphosphate + a protein disulfide + H2O
Takes place in: plastid stroma
Catalyst: Vfaba.Hedin2.R1.1g041080, oxidoreductase activity, acting on CH or CH2 groups, disulfide as acceptor (EC 1.17.4)
Where:
  a protein dithiol = protein dithiol
  1-hydroxy-2-methyl-2-(E)-butenyl 4-diphosphate = (2E)-4-hydroxy-3-methylbut-2-en-1-yl diphosphate
  a protein disulfide = protein disulfide

Step 7. 1-hydroxy-2-methyl-2-(E)-butenyl 4-diphosphate+NAD(P)H+H+->delta3-isopentenyl-PP+NAD(P)++H2O
Equation: 1-hydroxy-2-methyl-2-(E)-butenyl 4-diphosphate + NAD(P)H + H+ => IPPP + H2O + NAD(P)+
Takes place in: plastid stroma
Catalyst: Homologues of 4-hydroxy-3-methylbut-2-enyl diphosphate reductase (LOC_OS03G52170.1), 4-hydroxy-3-methylbut-2-enyl diphosphate reductase activity (EC 1.17.7.4)
Where:
  NAD(P)H = any of NADH, NADPH
  IPPP = isopentenyl diphosphate(3-)
  NAD(P)+ = any of NAD+, NADP+
  Homologues of 4-hydroxy-3-methylbut-2-enyl diphosphate reductase (LOC_OS03G52170.1) = any of Vfaba.Hedin2.R1.6g126960, Vfaba.Hedin2.R1.6g126880
Leads to: step 8
Leads on, in another pathway, to: isopentenyl-diphosphate delta-isomerase (in Mevalonate pathway)

Step 8. Isopentenyl-diphosphate delta-isomerase
Equation: IPPP => DMAPP
Takes place in: plastid stroma
Where:
  DMAPP = prenyl diphosphate
Follows, from another pathway: diphosphomevalonate decarboxylase (in Mevalonate pathway)

Step 9. 1-hydroxy-2-methyl-2-(E)-butenyl 4-diphosphate+NAD(P)H+H+->dimethylallyl-PP+NAD(P)++H2O
Equation: 1-hydroxy-2-methyl-2-(E)-butenyl 4-diphosphate + NAD(P)H + H+ => DMAPP + NAD(P)+ + H2O
Takes place in: plastid stroma
Catalyst: Homologues of 4-hydroxy-3-methylbut-2-enyl diphosphate reductase (LOC_OS03G52170.1), 4-hydroxy-3-methylbut-2-enyl diphosphate reductase activity (EC 1.17.7.4)

Genes (13): Vfaba.Hedin2.R1.1g041080, Vfaba.Hedin2.R1.1g371000, Vfaba.Hedin2.R1.1g387360, Vfaba.Hedin2.R1.2g031080, Vfaba.Hedin2.R1.2g186640, Vfaba.Hedin2.R1.4g128120, Vfaba.Hedin2.R1.4g156840, Vfaba.Hedin2.R1.4g189640, Vfaba.Hedin2.R1.6g000920, Vfaba.Hedin2.R1.6g126880, Vfaba.Hedin2.R1.6g126960, Vfaba.Hedin2.R1.Ung017320, Vfaba.Hedin2.R1.Ung109720